Pathway: ABC transporters - Limosilactobacillus fermentum F-6
KEGG pathway lff02010
Organism: Limosilactobacillus fermentum F-6 (Prokaryotes > Bacteria > Bacilli > Limosilactobacillus)
Projected from a reference pathway through KEGG orthologs, so not all of it need apply to this organism.
Class: Environmental Information Processing > Membrane transport

## Interactions and regulation (reference wiring, genes placed by orthology)
* Key: -> activation, -| inhibition, => induced expression, =| repressed expression, --- binding, -+- dissociation, ..> indirect effect, -/- lost interaction, ... state change.
* Orthophosphate is linked to the complex of LBFF_1306 [pstB]/LBFF_1338 [pstB] + LBFF_1339 [pstA] + LBFF_1340 [pstC] + LBFF_1341 [pstS] (relation type not given)
* L-Glutamine is linked to the complex of LBFF_0073 [glnQ] + LBFF_0072 [glnH] (relation type not given)
* L-Cystine is linked to the complex of LBFF_1985 [tcyC] + LBFF_1986 [tcyB] + LBFF_1987 [tcyA]/LBFF_1285 [tcyA] (relation type not given)
* L-Arginine/L-Lysine/L-Histidine is linked to the complex of LBFF_1497 [artP] + LBFF_1496 [artQ] + LBFF_0645 [artR] (relation type not given)
* S-Methyl-L-cysteine is linked to the complex of LBFF_0859 [yxeO] + LBFF_0857 [yxeM] (relation type not given)
* Betaine/Choline/L-Proline is linked to the complex of LBFF_1016 [opuA] + LBFF_1015 [opuBD]/LBFF_1017 [opuBD] + LBFF_1018 [opuC] (relation type not given)
* D-Methionine is linked to the complex of LBFF_0055 [metN] + LBFF_0056 [metI] + LBFF_0835 [metQ]/LBFF_0054 [metQ] (relation type not given)
* Biotin is linked to LBFF_0341 [bioY] (relation type not given)
* Biotin is linked to the complex of LBFF_1639 [ecfT]/LBFF_1891 [ecfT] + LBFF_1641 [ecfA1] + LBFF_0341 [bioY] + LBFF_1640 [ecfA2] (relation type not given)

## Genes
* LBFF_1018: Glycine/betaine ABC superfamily ATP binding cassette transporter substrate binding protein [K05845]
* LBFF_1015: Glycine/betaine ABC transporter permease component [K05846]
* LBFF_1017: Glycine/betaine ABC transporter permease component [K05846]
* LBFF_1016: Glycine/betaine ABC transporter ATP-binding component [K05847; EC 7.6.2.9]
* LBFF_1921: Ribose ABC superfamily ATP binding cassette transporter, membrane protein [K06726; EC 5.4.99.62]
* LBFF_1341: Phosphate ABC transporter substrate-binding component [K02040]
* LBFF_1340: Phosphate ABC transporter, permease PstC [K02037]
* LBFF_1339: Phosphate ABC transporter permease component [K02038]
* LBFF_1306: Phosphate ABC transporter ATP-binding component [K02036; EC 7.3.2.1]
* LBFF_1338: Phosphate ABC transporter, ATPase subunit [K02036; EC 7.3.2.1]
* LBFF_0072: Glutamine ABC transporter permease component [K10036, K10037]
* LBFF_0073: ABC-type polar amino acid transport system, ATPase component [K10038; EC 7.4.2.1]
* LBFF_1987: Amino acid ABC transporter substrate-binding component [K02424]
* LBFF_1285: Amino acid ABC superfamily ATP binding cassette transporter, binding protein [K02424]
* LBFF_1986: Amino acid ABC transporter permease component [K10009]
* LBFF_1985: Amino acid ABC transporter ATP-binding component [K10010; EC 7.4.2.1]
* LBFF_0857: ABC-type amino acid transport system, periplasmic component [K16961]
* LBFF_0859: ABC-type polar amino acid transport system, ATPase component [K16963]
* LBFF_1497: Glutamate ABC transporter substrate-binding component [K23059]
* LBFF_1496: Glutamate ABC transporter permease component [K17077]
* LBFF_0645: ABC-type polar amino acid transport system, ATPase component [K23060; EC 7.4.2.1]
* LBFF_0835: ABC superfamily ATP binding cassette transporter, binding protein [K02073]
* LBFF_0054: ABC transporter substrate-binding protein [K02073]
* LBFF_0056: ABC transporter permease component [K02072]
* LBFF_0055: ABC transporter ATP-binding component [K02071]
* LBFF_0341: Integral membrane protein [K03523]
* LBFF_1639: ABC transporter permease component [K16785]
* LBFF_1891: ABC superfamily ATP binding cassette transporter permease protein [K16785]
* LBFF_1641: ABC transporter ATP-binding component [K16786; EC 7.-.-.-]
* LBFF_1640: ABC transporter ATP-binding component [K16787; EC 7.-.-.-]
* LBFF_0459: Multidrug ABC transporter ATP-binding and permease components [K18887]
* LBFF_0460: Multidrug ABC transporter ATP-binding and permease components [K18888]
* LBFF_0295: Cytochrome D ABC transporter ATP-binding and permease components [K16012]
* LBFF_0294: Cytochrome D ABC transporter ATP-binding and permease components [K16013]
